Pathway: Phenylalanine metabolism - Haemophilus aegyptius
KEGG pathway haeg00360
Organism: Haemophilus aegyptius (Prokaryotes > Bacteria > other Gammaproteobacteria > Haemophilus)
Projected from a reference pathway through KEGG orthologs, so not all of it need apply to this organism.
Class: Metabolism > Amino acid metabolism

## Reactions
- Phenylpyruvate <=> L-Phenylalanine. L-Phenylalanine + 2-Oxoglutarate <=> Phenylpyruvate + L-Glutamate (R00694, EC 2.6.1.1, 2.6.1.9). Catalysed by aspartate aminotransferase: aspC (NCTC8502_01377); histidinol-phosphate aminotransferase: hisC (NCTC8502_00664), hisC2 (NCTC8502_01294).
